Purine metabolism in Microtetraspora glauca NRRL B 3735
Subsystem of EMBL GEMs Microtetraspora glauca NRRL B 3735, a genome-scale metabolic model of Microtetraspora glauca NRRL B 3735. It holds 3 reactions and 3 genes.
The model file names no subsystems; reactions are grouped by the subsystem or pathway that their identifiers have in BiGG, VMH, KEGG or MetaCyc, so a group may be only a fragment of its pathway.

- Allantoin [extracellular space] + H+ [extracellular space] <=> Allantoin [cytosol] + H+ [cytosol]. Allantoin transport in via proton symport, encoded by WP_030492908.1.
- ATP + Deoxyadenosine => ADP + DAMP + H+ in the cytosol. Deoxyadenosine kinase (EC 2.7.1.76), encoded by WP_030495393.1.
- ATP + IDP => ADP + ITP in the cytosol. Nucleoside diphosphate kinase  ATPIDP (EC 2.7.4.6), encoded by WP_030494077.1.